Isoprenoid biosynthesis in Peptoclostridium acidaminophilum DSM 3953

Genome GCF_000597865.1 (Clostridia); 8 of 18 orthologous groups present.

- GpsA, Glycerol-3-phosphate dehydrogenase (COG0240; EC 1.1.1.94): EAL2_RS07435 (WP_025435771.1, 335 aa)
- LldD, Isopentenyl-diphosphate delta-isomerase (COG1304; EC 5.3.3.2): EAL2_RS04505 (WP_025435217.1, 343 aa)
- IspA, Geranylgeranyl pyrophosphate synthase (COG0142; EC 2.5.1.10): EAL2_RS05995 (WP_025435494.1, 296 aa)
- IspD, 2-C-methyl-D-erythritol 4-phosphate cytidylyltransferase (COG1211; EC 2.7.7.60): EAL2_RS00610 (WP_025434509.1, 226 aa), EAL2_RS09390 (WP_025436135.1, 236 aa), EAL2_RS09400 (WP_025436137.1, 238 aa), EAL2_RS09425 (WP_025436142.1, 236 aa)
- IspE, 4-diphosphocytidyl-2-C-methyl-D-erythritol 2-phosphate synthase (COG1947; EC 2.7.1.148): EAL2_RS08905 (WP_025436049.1, 292 aa)
- IspF, 2-C-methyl-D-erythritol 2,4-cyclodiphosphate synthase (COG0245; EC 4.6.1.12): EAL2_RS00615 (WP_025434510.1, 159 aa)
- IspG, 4-hydroxy-3-methylbut-2-enyl diphosphate synthase IspG/GcpE (COG0821; EC 1.17.7.1;EC 1.17.7.3): EAL2_RS06610 (WP_025435608.1, 354 aa)
- IspH, 4-Hydroxy-3-methylbut-2-enyl diphosphate reductase IspH (COG0761; EC 1.17.7.4): EAL2_RS06850 (WP_025435655.1, 285 aa)
Not found in this genome: GlpA (COG0578), DAK1 (COG2376), GldA (COG0371), PksG (COG3425), HMG1 (COG1257), ERG12 (COG1577), ERG8 (COG3890), MVD1 (COG3407), Idi (COG1443), Dxr (COG0743)
